L-methionine biosynthesis via de novo pathway in Alistipes shahii WAL 8301

Class: Amino-acid biosynthesis. Proteins placed by automatic annotation (unreviewed entries).

Sub-pathway: L-homoserine from L-aspartate
Step 1 of 3: aspartate kinase (EC 2.7.2.4). Genes: AL1_23220 (D4INR4)
  L-aspartate + ATP = 4-phospho-L-aspartate + ADP [RHEA:23776]
Step 2 of 3: aspartate-semialdehyde dehydrogenase (EC 1.2.1.11). Genes: asd (AL1_23320, D4INS3)
  L-aspartate 4-semialdehyde + phosphate + NADP(+) = 4-phospho-L-aspartate + NADPH + H(+) [RHEA:24284]
Step 3 of 3: homoserine dehydrogenase (EC 1.1.1.3). Genes: AL1_06700 (D4IK09)
  L-homoserine + NADP(+) = L-aspartate 4-semialdehyde + NADPH + H(+) [RHEA:15761]

Sub-pathway: L-methionine from L-homocysteine (MetH route)
Step 1 of 1: methionine synthase (EC 2.1.1.13). Genes: AL1_25320 (D4IP79)
  (6S)-5-methyl-5,6,7,8-tetrahydrofolate + L-homocysteine = (6S)-5,6,7,8-tetrahydrofolate + L-methionine [RHEA:11172]
